S-adenosyl-L-methionine biosynthesis in Seohaeicola zhoushanensis

Class: Amino-acid biosynthesis. Proteins placed by automatic annotation (unreviewed entries).

Sub-pathway: S-adenosyl-L-methionine from L-methionine
Step 1 of 1: methionine adenosyltransferase (EC 2.5.1.6). Genes: metK (GCM10017056_05390, A0A8J3GUM1)
  L-methionine + ATP + H2O = S-adenosyl-L-methionine + phosphate + diphosphate [RHEA:21080]
